# Cytoskeleton organisation > microtubular network > microtubule dynamics > cortical microtubule organisation > regulatory protein (IPGA)

Organism: Cenchrus purpureus
Source: MapMan bin assignment (PLAZA 5.0)

Genes assigned to this bin (2):
- GWHGAORA032236
- GWHGAORA038895

Identifier: 20.1.5.4.3
Parent bin: Cytoskeleton organisation > microtubular network > microtubule dynamics > cortical microtubule organisation
